Organism: Solanum tuberosum
Source: MapMan bin assignment (PLAZA 5.0)

Non-catalytic component RMI1 (1):
- LOC102591019 (recQ-mediated genome instability protein 1)

Non-catalytic accessory component RMI2 (1):
- LOC102586282 (uncharacterized LOC102586282)

MapMan bin: Cell cycle organisation > mitosis and meiosis > meiotic recombination > meiotic crossover > RTR Holliday junction dissolution complex
Identifier: 13.3.5.5.3
Parent bin: Cell cycle organisation > mitosis and meiosis > meiotic recombination > meiotic crossover
Child terms with annotated genes: Cell cycle organisation > mitosis and meiosis > meiotic recombination > meiotic crossover > RTR Holliday junction dissolution complex > non-catalytic component RMI1 (1); Cell cycle organisation > mitosis and meiosis > meiotic recombination > meiotic crossover > RTR Holliday junction dissolution complex > non-catalytic accessory component RMI2 (1)
